Organism: Homo sapiens

Predicted complexes listed under this subunit:
- FHL5, [this subunit], CEP76 [hu.MAP2]
- FHL5, [this subunit], MINDY1, CEP76, RNF126 [hu.MAP2]
- PRMT3, PDCD2, [this subunit], PDCD2L, ZNF277 [hu.MAP3]

Subunit: TAX1BP1